# DNA damage response > homologous recombination repair (HR) > Smc5-Smc6 complex > NSE5-NSE6 subcomplex > component NSE5

Organism: Trifolium pratense
Source: MapMan bin assignment (PLAZA 5.0)

Genes assigned to this bin (1):
- TPR.G36765

Identifier: 14.3.6.3.1
Parent bin: DNA damage response > homologous recombination repair (HR) > Smc5-Smc6 complex > NSE5-NSE6 subcomplex
